Organism: Solilutibacter silvestris. Proteins placed by automatic annotation (unreviewed entries).

Sub-pathway: lipid IV(A) from (3R)-3-hydroxytetradecanoyl-[acyl-carrier-protein] and UDP-N-acetyl-alpha-D-glucosamine
Step 1 of 6: acyl-[acyl-carrier-protein]--UDP-N-acetylglucosamine O-acyltransferase (EC 2.3.1.129). Genes: lpxA (Lysil_1172, A0A2K1Q3F8)
  a (3R)-hydroxyacyl-[ACP] + UDP-N-acetyl-alpha-D-glucosamine = a UDP-3-O-[(3R)-3-hydroxyacyl]-N-acetyl-alpha-D-glucosamine + holo-[ACP] [RHEA:67812]
Step 2 of 6: UDP-3-O-acyl-N-acetylglucosamine deacetylase (EC 3.5.1.108). Genes: lpxC (Lysil_0916, A0A2K1Q2V4)
  a UDP-3-O-[(3R)-3-hydroxyacyl]-N-acetyl-alpha-D-glucosamine + H2O = a UDP-3-O-[(3R)-3-hydroxyacyl]-alpha-D-glucosamine + acetate [RHEA:67816]
Step 4 of 6: UDP-2,3-diacylglucosamine diphosphatase (EC 3.6.1.54). Genes: lpxH (Lysil_1232, A0A2K1Q3L1)
  UDP-2-N,3-O-bis[(3R)-3-hydroxytetradecanoyl]-alpha-D-glucosamine + H2O = 2-N,3-O-bis[(3R)-3-hydroxytetradecanoyl]-alpha-D-glucosaminyl 1-phosphate + UMP + 2 H(+) [RHEA:25213]
Step 6 of 6: tetraacyldisaccharide 4'-kinase (EC 2.7.1.130). Genes: lpxK (Lysil_1993, A0A2K1PYR8)
  a lipid A disaccharide + ATP = a lipid IVA + ADP + H(+) [RHEA:67840]

Pathway: lipid IV(A) biosynthesis (glycolipid biosynthesis) in Solilutibacter silvestris.
